AGORA2 Gabonia massiliensis DSM 100571, a genome-scale metabolic model of Gabonia massiliensis DSM 100571: subsystems with one or two reactions
Reactions are grouped by the subsystem they have in other AGORA2 strains.

1. 4-Nitrophenyl phosphate phosphohydrolase, EC 3.1.3.1, 3.1.3.2, 3.1.3.41
   4-nitrophenyl phosphate(2-) + H2O → H+ + phosphate + 4-Hydroxynitrobenzene, p-Nitrophenol  (cytoplasm)
   Genes: BN2628_RS13110 or BN2628_RS11235 or BN2628_RS05820 or BN2628_RS04435
Subsystem: Aminobenzoate degradation

1. acyl-CoA dehydrogenase (butanoyl-CoA), EC 1.3.3.6, 1.3.8.1, 1.3.8.7
   Butanoyl-CoA + FAD ⇌ crotonoyl-CoA(4-) + FADH2  (cytoplasm)
   Genes: BN2628_RS06950
2. glutaryl-CoA dehydrogenase, EC 1.3.8.6
   FAD + glutaryl-CoA(5-) + H+ → crotonoyl-CoA(4-) + CO2 + FADH2  (cytoplasm)
   Genes: BN2628_RS06950
Subsystem: Butanoate metabolism

1. 2 aminoethylphosphonate pyruvate transaminase, EC 2.6.1.37
   (2-Aminoethyl)phosphonate + Pyruvate → L-alanine + Phosphonoacetaldehyde  (cytoplasm)
   Genes: BN2628_RS07370
Subsystem: Phosphonate and phosphinate metabolism

1. Alanyl Aminopeptidase (Cys-Gly), EC 3.4.11.1, 3.4.11.2, 3.4.11.23, 3.4.13.-, 3.4.13.18
   L-cysteinylglycine + H2O → L-cysteine + Glycine  (cytoplasm)
   Genes: BN2628_RS13405 or BN2628_RS10125
Subsystem: Glutathione metabolism

1. Cytochrome c peroxidase, EC 1.11.1.5
   2 Ferrocytochrome C + Hydrogen peroxide + 2 H+ → 2 Ferricytochrome c + 2 H2O  (cytoplasm)
   Genes: BN2628_RS05235
Subsystem: Oxidative phosphorylation

1. 4-carboxymuconolactone decarboxylase, EC 4.1.1.44
   2-Carboxy-2,5-dihydro-5-oxofuran-2-acetate + H+ → 5-Oxo-4,5-dihydrofuran-2-acetate + CO2  (cytoplasm)
   Genes: BN2628_RS04715
Subsystem: Benzoate degradation

1. Glucose-1-Phosphate Thymidylyltransferase, EC 2.7.7.24
   dTTP + D-Glucose 1-phosphate + H+ → dTDP-glucose(2-) + Diphosphate  (cytoplasm)
   Genes: BN2628_RS07495 or BN2628_RS08615
2. DTDPglucose 4, 6-Dehydratase, EC 4.2.1.46
   dTDP-glucose(2-) → dTDP-4-dehydro-6-deoxy-alpha-D-glucose(2-) + H2O  (cytoplasm)
   Genes: BN2628_RS07500
Subsystem: Nucleotide sugar metabolism

1. Glutamyl-tRNA synthetase, EC 6.1.1.17
   ATP + L-glutamate + tRNA (Glu) → AMP + L-Glutamyl-tRNA(Glu) + Diphosphate  (cytoplasm)
   Genes: BN2628_RS12095
Subsystem: tRNA Charging

1. GTP Cyclohydrolase I, EC 3.5.4.16
   GTP + H2O → 7,8-dihydroneopterin 3-triphosphate(4-) + Formate + H+  (cytoplasm)
   Genes: BN2628_RS05855
Subsystem: Tetrahydrobiopterin metabolism

1. Carboxylic Acid Dissociation, EC 4.2.1.1
   CO2 + H2O ⇌ H+ + Bicarbonate  (cytoplasm)
Subsystem: Miscellaneous

1. phosphonoacetaldehyde hydrolase, EC 3.11.1.1
   H2O + Phosphonoacetaldehyde → Acetaldehyde + phosphate  (cytoplasm)
   Genes: BN2628_RS07375
Subsystem: Aminophosphonate metabolism

1. NADPH protein-disulfide oxidoreductase
   NADP+ + Protein dithiol ⇌ H+ + NADPH + Protein disulfide  (cytoplasm)
   Genes: BN2628_RS05775
2. Peptide-methionine thioredoxin-disulfide S-oxidoreductase
   H2O + Peptide-L-methionine + Oxidized thioredoxin ⇌ Peptide-L-methionine (R)-S-oxide + Reduced thioredoxin  (cytoplasm)
   Genes: BN2628_RS05755
Subsystem: Others

1. Sulfate adenyltransferase, EC 2.7.7.4
   ATP + GTP + H2O + sulfate → 5-adenylyl sulfate(2-) + GDP + phosphate + Diphosphate  (cytoplasm)
   Genes: BN2628_RS13920 and BN2628_RS13915
2. Thioredoxin reductase (EC 1.8.1.9)
   H+ + NADPH + Oxidized thioredoxin ⇌ NADP+ + Reduced thioredoxin  (cytoplasm)
   Genes: BN2628_RS02215
Subsystem: Sulfur metabolism

1. Serine C-Palmitoyltransferase, EC 2.3.1.50
   H+ + Palmitoyl-CoA (n-C16:0CoA) + L-serine → (2S)-1-hydroxy-3-oxooctadecan-2-aminium + CO2 + CoA  (cytoplasm)
   Genes: BN2628_RS13580
Subsystem: Sphingolipid metabolism

1. Steryl-Sulfatase, EC 3.1.6.2
   estrone 3-sulfate(1-) + H2O → Estrone cytosol + H+ + sulfate  (cytoplasm)
   Genes: BN2628_RS16245 or BN2628_RS03915 or BN2628_RS13350 or BN2628_RS14325 or BN2628_RS13535 or BN2628_RS01285 or BN2628_RS14295 or BN2628_RS15870
Subsystem: Steroid metabolism

1. ATP:Pantothenate 4-Phosphotransferase, EC 2.7.1.33
   N-[(R)-pantothenoyl]-L-cysteinate + ATP ⇌ N-((R)-4-Phosphopantothenoyl)-L-cysteine + ADP + H+  (cytoplasm)
   Genes: BN2628_RS07025
Subsystem: CoA catabolism